# Protein export - Flavobacteriaceae bacterium AU392
KEGG pathway fbq03060
Organism: Flavobacteriaceae bacterium AU392 (Prokaryotes > Bacteria > Bacteroidota > unclassified Flavobacteriaceae)
Derived from the reference map by orthology, which does not show that the pathway is active here.
Class: Genetic Information Processing > Folding, sorting and degradation

The protein export is the active transport of proteins from the cytoplasm to the exterior of the cell, or to the periplasmic compartment in Gram-negative bacteria. The sec dependent pathway is the general protein export system that transports newly synthesized proteins into or across the cell membrane. The translocation channel is formed from a conserved trimeric membrane protein complex, called the Sec61/SecY complex. The twin-arginine translocation (Tat) pathway is another protein transport system that transports folded proteins in bacteria, archaea, and chloroplasts. Many Tat systems comprise three functionally different membrane proteins, TatA, TatB, and TatC, but TatA and TatE seem to have overlapping functions, with TatA having by far the more important role.

## Genes
- secY (D1817_04900): preprotein translocase subunit SecY [K03076]
- secE (D1817_05870): preprotein translocase subunit SecE [K03073]
- secG (D1817_04085): preprotein translocase subunit SecG [K03075]
- D1817_05130: protein translocase subunit SecDF [K12257]
- yajC (D1817_12290): preprotein translocase subunit YajC [K03210]
- yidC (D1817_06300): membrane protein insertase YidC [K03217]
- secA (D1817_13045): preprotein translocase subunit SecA [K03070; EC 7.4.2.8]
- D1817_13895: signal recognition particle protein [K03106; EC 3.6.5.4]
- ftsY (D1817_06220): signal recognition particle-docking protein FtsY [K03110]
- D1817_01565: twin-arginine translocase TatA/TatE family subunit [K03116]
- D1817_12600: twin-arginine translocase TatA/TatE family subunit [K03116]
- tatC (D1817_12820): twin-arginine translocase subunit TatC [K03118]
- lepB (D1817_06585): signal peptidase I [K03100; EC 3.4.21.89]
- D1817_02620: lipoprotein signal peptidase [K03101; EC 3.4.23.36]
- lspA (D1817_03625): signal peptidase II [K03101; EC 3.4.23.36]
